Organism: Solanum melongena
Source: EggplantCyc enzyme list, placed on PMN pathways by enzyme name (computationally predicted pathway/genome database)

Reaction steps:
1. (2S)-eriodictyol + a reduced [NADPH-hemoprotein reductase] + dioxygen + H+ => 2-hydroxyeriodictyol + an oxidized [NADPH-hemoprotein reductase] + H2O (EC 1.14.14.162)
   no enzyme is linked to this step in the database
2. 2-hydroxyeriodictyol <=> 1-(3,4-dihydroxyphenyl)-3-(2,4,6-trihydroxyphenyl)propane-1,3-dione + H+ (spontaneous)
3. UDP-α-D-glucose + 1-(3,4-dihydroxyphenyl)-3-(2,4,6-trihydroxyphenyl)propane-1,3-dione => 1-(3,4-dihydroxyphenyl)-3-(3-C-glucosyl-2,4,6-trihydroxyphenyl)propane-1,3-dione + UDP + H+ (EC 2.4.1.360)
   enzyme: 1-(3,4-dihydroxyphenyl)-3-(2,4,6-trihydroxyphenyl)propane-1,3-dione 3-C-glucosyltransferase, encoded by SME2.5_00876.1_G00003.1, SME2.5_00876.1_G00006.1
4. 1-(3,4-dihydroxyphenyl)-3-(3-C-glucosyl-2,4,6-trihydroxyphenyl)propane-1,3-dione => isoorientin + H2O (EC 4.2.1.M14)
   no enzyme is linked to this step in the database
5. 1-(3,4-dihydroxyphenyl)-3-(3-C-glucosyl-2,4,6-trihydroxyphenyl)propane-1,3-dione => orientin + H2O (EC 4.2.1.M14)
   no enzyme is linked to this step in the database
   follows step 3

Genes (2): SME2.5_00876.1_G00003.1, SME2.5_00876.1_G00006.1

Pathway name: eriodictyol C-glucosylation

Identifier: PWY-7188
Synonyms: eriodictyol C-glucosylation
Pathway class: Flavone Biosynthesis
Linked pathways: (2S)-eriodictyol -> luteolin biosynthesis
Expected taxonomic range: Viridiplantae
Expected taxonomic range: Viridiplantae
References: PMID 17404902, 1824129, 16651765, 12026171, 11172671, 20647377, 19411659, 16494903

Summary (from the reference record of this pathway):
C-glycosides are widespread in the plant kingdom and have been shown to occur in at least 20 families of angiosperms. Moreover, they have also been found in insects and microbes [PMID 17404902] and are attributed to a broad range of biological activities. They act as antioxidants [PMID 1824129], show antimicrobial activity [PMID 16651765], facilitate mycorrhizal symbioses [PMID 12026171], screen and protect from UV and are valuable agents in preventing lipoprotein oxidation and cancer development [PMID 11172671] in humans. C-glycosideflavonoids represent the largest group of C-glycosides and are especially dominant in cereals such as maize, wheat and rice [PMID 17404902]. The special attachment of the aglycone directly to the C1 of the pyranose ring of a sugar confers high structural stability to the C-glycosides which even withstand acidic treatment. The pathway has been shown to proceed via 2-hydroxyflavanone precursors. This first committed reaction of the pathway is catalyzed by a flavanone 2-hydroxylase which hydoxylates the corresponding flavanones [PMID 20647377]. The C-glycosyltransferase only acts on the open form of the 2-hydroxyflavanones, i.e. dibenzoylmethane tautomers which are subsequently glycosylated in either the 6C or 8C position of the A ring [PMID 19411659]. In vitro experiments showed that upon acidic treatment the 2-hydroxyflavanone glucosides were dehydrated to the corresponding flavones forming a mixture of 6C and 8C-glycosylflavones. However, in planta experiments demonstrated the existence of a C-glycosylflavanone dehydratase which preferentially catalyzed the formation of 6C-glycosylflavones [PMID 19411659]. C-glycosylflavones extracted from rice revealed a pattern of β-D-glucose attached to 6C and β-D-arabinopyranose attached to 8C of the A-ring whereas in wheat the pattern was β-D-glucose in 6C and β-D-xylopyranose in the 8C position [PMID 16494903]. To date the characterized C-glycosyltransferases only act on UDP-α-D-glucose in vitro [PMID 19411659] and the question whether or not one or more C-glycosyltransferases are involved in the pathway remains to be shown. Besides orientin and isoorientin various other C-glycosylflavones in cereals are produced from either (2S)-naringenin (see C-glycosylflavone biosynthesis I) or (2S)-pinocembrin (see C-glycosylflavone biosynthesis III).
